4-aminobutanoate degradation in Microdochium bolleyi

Class: Amino-acid degradation. Proteins placed by automatic annotation (unreviewed entries).

Member: succinate-semialdehyde dehydrogenase (NAD(+)) (EC 1.2.1.24); succinate-semialdehyde dehydrogenase [NAD(P)(+)] (EC 1.2.1.16); succinate-semialdehyde dehydrogenase (NADP(+)) (EC 1.2.1.79). Genes: Micbo1qcDRAFT_227695 (A0A136IJC4), Micbo1qcDRAFT_134564 (A0A136J1V1)
  succinate semialdehyde + NAD(+) + H2O = succinate + NADH + 2 H(+) [RHEA:13217]
  succinate semialdehyde + NADP(+) + H2O = succinate + NADPH + 2 H(+) [RHEA:13213]
